# Cell wall organisation > hemicellulose > arabinogalactan > modification > beta-1,3-galactosidase (GH43)

Organism: Acer truncatum
Source: MapMan bin assignment (PLAZA 5.0)

Genes assigned to this bin (2):
- Atru.chr3.1011_Atru.chr3.1012
- Atru.chr7.5

Identifier: 21.2.5.2.1
Parent bin: Cell wall organisation > hemicellulose > arabinogalactan > modification
